Organism: Dioscorea dumetorum
Source: MapMan bin assignment (PLAZA 5.0)

Genes assigned to this bin (1):
- DDU743G0146

MapMan bin: RNA processing > organelle machinery > RNA modification > C-to-U RNA editing > PPR-type RNA editing factor activities > RNA editing factor (CRR2)
Identifier: 16.11.3.3.4.62
Parent bin: RNA processing > organelle machinery > RNA modification > C-to-U RNA editing > PPR-type RNA editing factor activities
